Glycerolipid metabolism - Hemicordylus capensis (graceful crag lizard)
KEGG pathway hcg00561
Organism: Hemicordylus capensis (graceful crag lizard) (Eukaryotes > Animals > Reptiles > Squamata)
Genes are placed on KEGG's reference pathway by orthology. The organism may not use every step.
Class: Metabolism > Lipid metabolism

[Triacylglycerol biosynthesis (module M00089, complete in this genome)]
1) sn-Glycerol 3-phosphate => 1-Acyl-sn-glycerol 3-phosphate. sn-Glycerol 3-phosphate + Acyl-CoA <=> 1-Acyl-sn-glycerol 3-phosphate + CoA (R00851, EC 2.3.1.15). Catalysed by glycerol-3-phosphate O-acyltransferase 1/2: GPAT2 (128333724), GPAM (128349551); glycerol-3-phosphate O-acyltransferase 3/4: 128327475, 128327920, GPAT4 (128333921).
2) 1-Acyl-sn-glycerol 3-phosphate => Phosphatidate. Phosphatidate + CoA <=> 1-Acyl-sn-glycerol 3-phosphate + Acyl-CoA (R02241, EC 2.3.1.51). Catalysed by lysophosphatidate acyltransferase: 128329411, AGPAT2 (128338895), AGPAT1 (128343124), 128346059; lysocardiolipin and lysophospholipid acyltransferase: LCLAT1 (128349792); lysophospholipid acyltransferase 1/2: MBOAT1 (128322824), MBOAT2 (128340536); lysophosphatidic acid acyltransferase / lysophosphatidylinositol acyltransferase: AGPAT4 (128344611), AGPAT3 (128350250); lysophosphatidiate acyltransferase: AGPAT5 (128340747).
3) Phosphatidate => 1,2-Diacyl-sn-glycerol. Phosphatidate + H2O <=> 1,2-Diacyl-sn-glycerol + Orthophosphate (R02239, EC 3.1.3.4). Catalysed by phospholipid phosphatase: PLPP3 (128324627), PLPP1 (128341743), PLPP2 (128341839), 128346256; phosphatidate phosphatase LPIN: LPIN2 (128322308), LPIN3 (128325334), LPIN1 (128340481); diacylglycerol diphosphate phosphatase / phosphatidate phosphatase: PLPP5 (128333570), PLPP4 (128351065).
4) 1,2-Diacyl-sn-glycerol => Triacylglycerol. Triacylglycerol + CoA <=> 1,2-Diacyl-sn-glycerol + Acyl-CoA (R02251, EC 2.3.1.20). Catalysed by diacylglycerol O-acyltransferase 1: DGAT1 (128324766); diacylglycerol O-acyltransferase 2: 128335668, DGAT2 (128349993); 2-acylglycerol O-acyltransferase 3: MOGAT3 (128331920).

[Acylglycerol degradation (module M00098, complete in this genome)]
1) Triacylglycerol => 1,2-Diacyl-sn-glycerol. Triacylglycerol + H2O <=> 1,2-Diacyl-sn-glycerol + Fatty acid (R02250, EC 3.1.1.3). Catalysed by pancreatic triacylglycerol lipase: 128350748; pancreatic lipase-related protein 3: 128352213; patatin-like phospholipase domain-containing protein 2: 128326292, PNPLA2 (128340468); hepatic triacylglycerol lipase: LIPC (128335162); endothelial lipase: LIPG (128344855).
2) 1,2-Diacyl-sn-glycerol => 1-Acylglycerol. 1,2-Diacyl-sn-glycerol + H2O <=> 1-Acylglycerol + Fatty acid (R02687, EC 3.1.1.3). Catalysed by pancreatic triacylglycerol lipase: 128350748; pancreatic lipase-related protein 3: 128352213; patatin-like phospholipase domain-containing protein 2: 128326292, PNPLA2; hepatic triacylglycerol lipase: LIPC; endothelial lipase: LIPG.
3) 1-Acylglycerol => Glycerol. 1-Acylglycerol + H2O <=> Glycerol + Fatty acid (R01351, EC 3.1.1.23). Catalysed by acylglycerol lipase: MGLL (128343545); abhydrolase domain-containing protein 16A: ABHD16A (128347405).

[Further reactions]
- Glycerol => sn-Glycerol 3-phosphate. ATP + Glycerol <=> ADP + sn-Glycerol 3-phosphate (R00847, EC 2.7.1.30). Catalysed by glycerol kinase: 128337313, GK (128350813).
- 1-Acylglycerol => 1-Acyl-sn-glycerol 3-phosphate. ATP + 1-Acylglycerol <=> ADP + 1-Acyl-sn-glycerol 3-phosphate (R02757, EC 2.7.1.94). Catalysed by acylglycerol kinase: AGK (128326899).
- 1-Acylglycerol => 1,2-Diacyl-sn-glycerol. Acyl-CoA + 1-Acylglycerol <=> CoA + 1,2-Diacyl-sn-glycerol (R03755, EC 2.3.1.22). Catalysed by 2-acylglycerol O-acyltransferase 3: MOGAT3; 2-acylglycerol O-acyltransferase 2: 128330714, MOGAT2 (128350931); 2-acylglycerol O-acyltransferase 1: MOGAT1 (128351295).
- 1,2-Diacyl-sn-glycerol => Phosphatidate. ATP + 1,2-Diacyl-sn-glycerol <=> ADP + Phosphatidate (R02240, EC 2.7.1.107). Catalysed by diacylglycerol kinase (ATP): DGKI (128326125), DGKB (128329949), 128335414, DGKQ (128342759), DGKE (128345264), DGKA (128346466), DGKZ (128349389), DGKG (128350321), DGKH (128350731), DGKD (128351236).
- Digalactosyl-diacylglycerol => 1,2-Diacyl-3-beta-D-galactosyl-sn-glycerol. Digalactosyl-diacylglycerol + H2O <=> 1,2-Diacyl-3-beta-D-galactosyl-sn-glycerol + D-Galactose (R04470, EC 3.2.1.22). Catalysed by alpha-galactosidase: GLA (128335545).
- Triacylglycerol => Fatty acid + 1,2-Diacyl-sn-glycerol. Glycerol + Fatty acid <=> Triacylglycerol (R01350, EC 3.1.1.34). Catalysed by lipoprotein lipase: LPL (128345039).
- 1-Acylglycerol => 1,2-Diacyl-sn-glycerol. 2,3-Dehydroacyl-CoA + 1-Acylglycerol <=> CoA + 1,2-Diacyl-sn-glycerol (R03756, EC 2.3.1.22). Catalysed by 2-acylglycerol O-acyltransferase 3: MOGAT3; 2-acylglycerol O-acyltransferase 2: 128330714, MOGAT2; 2-acylglycerol O-acyltransferase 1: MOGAT1.
- Glycerone => Glycerone phosphate. ATP + Glycerone <=> ADP + Glycerone phosphate (R01011, EC 2.7.1.29). Catalysed by triose/dihydroxyacetone kinase / FAD-AMP lyase (cyclizing): TKFC (128339550).
- Glycerol <=> D-Glyceraldehyde. Glycerol + NAD+ <=> D-Glyceraldehyde + NADH + H+ (R01036, EC 1.1.1.21). Catalysed by aldehyde reductase: 128325904, 128327270, 128328354.
- D-Glyceraldehyde <=> D-Glycerate. D-Glyceraldehyde + NAD+ + H2O <=> D-Glycerate + NADH + H+ (R01752, EC 1.2.1.3). Catalysed by aldehyde dehydrogenase (NAD+): ALDH16A1 (128330157), ALDH3A2 (128335894), ALDH2 (128337836); aldehyde dehydrogenase family 9 member A1: ALDH9A1 (128323775); aldehyde dehydrogenase family 7 member A1: ALDH7A1 (128328085).
- D-Glycerate => 2-Phospho-D-glycerate. D-Glycerate + ATP <=> 2-Phospho-D-glycerate + ADP (R08572, EC 2.7.1.165). Catalysed by glycerate 2-kinase: GLYCTK (128342454).
- Glycerol <=> D-Glyceraldehyde. Glycerol + NADP+ <=> D-Glyceraldehyde + NADPH + H+ (R01041, EC 1.1.1.2, 1.1.1.21). Catalysed by alcohol dehydrogenase (NADP+): AKR1A1 (128323836); aldehyde reductase: 128325904, 128327270, 128328354.

[Modules complete in this genome]
- Acylglycerol degradation (M00098)
- Triacylglycerol biosynthesis (M00089)
